Organism: Rattus norvegicus (translated from human by orthology)

Regulation collected from pathway and interaction resources:
- Phosphorylation at Tyr987 by Src [HPRD, KEA, Li2012, PhosphoSite, SIGNOR, dbPTM, phosphoELM; PMID 12235291, 16497976, 17389395, 18669648, 19901323, 12522270, 15592455, 17081983, 11349134, 15951569, 18083107, 19534553]
- Phosphorylation at Tyr988 by Src [HPRD, KEA, PhosphoSite, SIGNOR, phosphoELM; PMID 12235291, 16497976]

Target: Inppl1
Identifier: Q9WVR3
Protein name: Phosphatidylinositol 3,4,5-trisphosphate 5-phosphatase 2